# RNA biosynthesis > RNA polymerase III-dependent transcription > regulatory protein (MAF1)

Organism: Amborella trichopoda
Source: MapMan bin assignment (PLAZA 5.0)

Genes assigned to this bin (1):
- ATR0315G127

Identifier: 15.4.7
Parent bin: RNA biosynthesis > RNA polymerase III-dependent transcription
